Protein sumoylation in Microdochium bolleyi

Class: Protein modification. Proteins placed by automatic annotation (unreviewed entries).

Other members. Genes: Micbo1qcDRAFT_814 (A0A136JGZ3), Micbo1qcDRAFT_156465 (A0A136JK76)
